Vesicle trafficking > Golgi-ER retrograde trafficking > Coat protein I (COPI) coatomer machinery > coat protein complex > cargo adaptor F-subcomplex
Tripterygium wilfordii, MapMan bin assignment (PLAZA 5.0)

Identifier: 22.2.1.1.4
Parent bin: Vesicle trafficking > Golgi-ER retrograde trafficking > Coat protein I (COPI) coatomer machinery > coat protein complex
Child terms with annotated genes: Vesicle trafficking > Golgi-ER retrograde trafficking > Coat protein I (COPI) coatomer machinery > coat protein complex > cargo adaptor F-subcomplex > subunit beta (2); Vesicle trafficking > Golgi-ER retrograde trafficking > Coat protein I (COPI) coatomer machinery > coat protein complex > cargo adaptor F-subcomplex > subunit gamma (2); Vesicle trafficking > Golgi-ER retrograde trafficking > Coat protein I (COPI) coatomer machinery > coat protein complex > cargo adaptor F-subcomplex > subunit delta (2); Vesicle trafficking > Golgi-ER retrograde trafficking > Coat protein I (COPI) coatomer machinery > coat protein complex > cargo adaptor F-subcomplex > subunit zeta (3)

Vesicle trafficking > Golgi-ER retrograde trafficking > Coat protein I (COPI) coatomer machinery > coat protein complex > cargo adaptor F-subcomplex > subunit beta (2):
- TWI31G0448
- TWI79G1746

Vesicle trafficking > Golgi-ER retrograde trafficking > Coat protein I (COPI) coatomer machinery > coat protein complex > cargo adaptor F-subcomplex > subunit gamma (2):
- TWI31G0780
- TWI79G0506

Vesicle trafficking > Golgi-ER retrograde trafficking > Coat protein I (COPI) coatomer machinery > coat protein complex > cargo adaptor F-subcomplex > subunit delta (2):
- TWI38G0953
- TWI63G1786

Vesicle trafficking > Golgi-ER retrograde trafficking > Coat protein I (COPI) coatomer machinery > coat protein complex > cargo adaptor F-subcomplex > subunit zeta (3):
TWI73G0835, TWI31G0966, TWI09G1013
